A KEGG organism pathway
Organism: Bufo gargarizans (Asiatic toad) (Eukaryotes > Animals > Amphibians > Anura)
Genes are placed on KEGG's reference pathway by orthology. The organism may not use every step.

Reaction sequence 1:
(1) GTP => Formamidopyrimidine nucleoside triphosphate. GTP + H2O <=> Formamidopyrimidine nucleoside triphosphate (R00428, EC 3.5.4.16). Catalysed by GTP cyclohydrolase IA: GCH1 (122924949), 122936022.
(2) Formamidopyrimidine nucleoside triphosphate => 2,5-Diaminopyrimidine nucleoside triphosphate. Formamidopyrimidine nucleoside triphosphate + H2O <=> 2,5-Diaminopyrimidine nucleoside triphosphate + Formate (R05046, EC 3.5.4.16). Catalysed by GTP cyclohydrolase IA: GCH1, 122936022.
(3) 2,5-Diaminopyrimidine nucleoside triphosphate <=> 2,5-Diamino-6-(5'-triphosphoryl-3',4'-trihydroxy-2'-oxopentyl)-amino-4-oxopyrimidine (R05048, EC 3.5.4.16). Catalysed by GTP cyclohydrolase IA: GCH1, 122936022.
(4) 2,5-Diamino-6-(5'-triphosphoryl-3',4'-trihydroxy-2'-oxopentyl)-amino-4-oxopyrimidine => 7,8-Dihydroneopterin 3'-triphosphate. 7,8-Dihydroneopterin 3'-triphosphate + H2O <=> 2,5-Diamino-6-(5'-triphosphoryl-3',4'-trihydroxy-2'-oxopentyl)-amino-4-oxopyrimidine (R04639, EC 3.5.4.16). Catalysed by GTP cyclohydrolase IA: GCH1, 122936022.
(5) 7,8-Dihydroneopterin 3'-triphosphate => 6-Pyruvoyltetrahydropterin. 7,8-Dihydroneopterin 3'-triphosphate <=> 6-Pyruvoyltetrahydropterin + Triphosphate (R04286, EC 4.2.3.12). Catalysed by 6-pyruvoyltetrahydropterin/6-carboxytetrahydropterin synthase: PTS (122920669).
(6) 6-Pyruvoyltetrahydropterin => Tetrahydrobiopterin. Tetrahydrobiopterin + 2 NADP+ <=> 6-Pyruvoyltetrahydropterin + 2 NADPH + 2 H+ (R08208, EC 1.1.1.153). Catalysed by sepiapterin reductase: SPR (122936874).

Reaction sequence 2:
(1) GTP => (8S)-3',8-Cyclo-7,8-dihydroguanosine 5'-triphosphate. GTP + S-Adenosyl-L-methionine + Reduced acceptor <=> (8S)-3',8-Cyclo-7,8-dihydroguanosine 5'-triphosphate + 5'-Deoxyadenosine + L-Methionine + Acceptor (R09394, EC 4.1.99.22). Catalysed by GTP 3',8-cyclase / cyclic pyranopterin monophosphate synthase: MOCS1 (122935053).
(2) (8S)-3',8-Cyclo-7,8-dihydroguanosine 5'-triphosphate => Precursor Z. (8S)-3',8-Cyclo-7,8-dihydroguanosine 5'-triphosphate + H2O <=> Precursor Z + Diphosphate (R11372, EC 4.6.1.17). Catalysed by GTP 3',8-cyclase / cyclic pyranopterin monophosphate synthase: MOCS1.
(3) Precursor Z => Molybdopterin. Precursor Z + 2 Thiocarboxy-[sulfur-carrier protein] <=> Molybdopterin + 2 Sulfur-carrier protein (R09395, EC 2.8.1.12). Catalysed by molybdopterin synthase catalytic subunit: 122924793.
(4) Molybdopterin => Adenylated molybdopterin. ATP + Molybdopterin <=> Diphosphate + Adenylated molybdopterin (R09726, EC 2.7.7.75). Catalysed by gephyrin: GPHN (122921562).
(5) Adenylated molybdopterin => Molybdoenzyme molybdenum cofactor. Adenylated molybdopterin + Molybdate <=> Molybdoenzyme molybdenum cofactor + AMP + H2O (R09735, EC 2.10.1.1). Catalysed by gephyrin: GPHN.

Reaction sequence 3 (genes listed for only part of it):
(1) GTP => Formamidopyrimidine nucleoside triphosphate. Reaction R00428 (GCH1, 122936022), as in step 1 of reaction sequence 1.
(2) Formamidopyrimidine nucleoside triphosphate => 2,5-Diaminopyrimidine nucleoside triphosphate. Reaction R05046 (GCH1, 122936022), as in step 2 of reaction sequence 1.
(3) 2,5-Diaminopyrimidine nucleoside triphosphate => 2,5-Diamino-6-(5'-triphosphoryl-3',4'-trihydroxy-2'-oxopentyl)-amino-4-oxopyrimidine. Reaction R05048 (GCH1, 122936022), as in step 3 of reaction sequence 1.
(4) 2,5-Diamino-6-(5'-triphosphoryl-3',4'-trihydroxy-2'-oxopentyl)-amino-4-oxopyrimidine => 7,8-Dihydroneopterin 3'-triphosphate. Reaction R04639 (GCH1, 122936022), as in step 4 of reaction sequence 1.
(5) 7,8-Dihydroneopterin 3'-triphosphate => Dihydroneopterin phosphate. Reaction R04638. No gene is listed for this step.
(6) Dihydroneopterin phosphate => 7,8-Dihydroneopterin. Reaction R04621. No gene is listed for this step.
- Alternative to steps 5-6: 7,8-Dihydroneopterin 3'-triphosphate => 7,8-Dihydroneopterin. 7,8-Dihydroneopterin 3'-triphosphate + 3 H2O <=> 7,8-Dihydroneopterin + 3 Orthophosphate (R04620, EC 3.1.3.1). Catalysed by alkaline phosphatase: 122929032, 122929034, ALPI (122935310), 122935311, 122935313.
(7) 7,8-Dihydroneopterin => 6-(Hydroxymethyl)-7,8-dihydropterin. Reaction R03504. No gene is listed for this step.
(8) 6-(Hydroxymethyl)-7,8-dihydropterin => 6-Hydroxymethyl-7,8-dihydropterin diphosphate. Reaction R03503. No gene is listed for this step.
(9) From the product of step 7: 6-(Hydroxymethyl)-7,8-dihydropterin => Dihydropteroate. Reaction R03066. No gene is listed for this step.
(10) From the product of step 8: 6-Hydroxymethyl-7,8-dihydropterin diphosphate => Dihydropteroate. Reaction R03067. No gene is listed for this step.
(11) Dihydropteroate => Dihydrofolate. ATP + Dihydropteroate + L-Glutamate <=> ADP + Orthophosphate + Dihydrofolate (R02237, EC 6.3.2.17). Catalysed by folylpolyglutamate synthase: FPGS (122946098).
(12) Dihydrofolate <=> Tetrahydrofolate. Tetrahydrofolate + NAD+ <=> Dihydrofolate + NADH + H+ (R00936, EC 1.5.1.3). Catalysed by dihydrofolate reductase: 122922562, DHFR (122924688). Alternatively: Tetrahydrofolate + NADP+ <=> Dihydrofolate + NADPH + H+ (R00939, EC 1.5.1.3). Catalysed by dihydrofolate reductase: 122922562, DHFR.

Further reactions:
- 7,8-Dihydroneopterin 3'-triphosphate => 6-Carboxy-5,6,7,8-tetrahydropterin. 7,8-Dihydroneopterin 3'-triphosphate + H2O <=> 6-Carboxy-5,6,7,8-tetrahydropterin + Acetaldehyde + Triphosphate (R09959, EC 4.1.2.50). Catalysed by 6-pyruvoyltetrahydropterin/6-carboxytetrahydropterin synthase: PTS.
- Dihydrofolate <=> Folate. Dihydrofolate + NAD+ <=> Folate + NADH + H+ (R02235, EC 1.5.1.3). Catalysed by dihydrofolate reductase: 122922562, DHFR.
- Folate => Tetrahydrofolate. Tetrahydrofolate + 2 NAD+ <=> Folate + 2 NADH + 2 H+ (R00937, EC 1.5.1.3). Catalysed by dihydrofolate reductase: 122922562, DHFR.
- Tetrahydrofolate <=> THF-L-glutamate. ATP + Tetrahydrofolate + L-Glutamate <=> ADP + Orthophosphate + THF-L-glutamate (R00942, EC 6.3.2.17). Catalysed by folylpolyglutamate synthase: FPGS.
- Folate => Tetrahydrofolate. Tetrahydrofolate + 2 NADP+ <=> Folate + 2 NADPH + 2 H+ (R00940, EC 1.5.1.3). Catalysed by dihydrofolate reductase: 122922562, DHFR.
- Dihydrofolate <=> Folate. Dihydrofolate + NADP+ <=> Folate + NADPH + H+ (R02236, EC 1.5.1.3). Catalysed by dihydrofolate reductase: 122922562, DHFR.
- 6-Pyruvoyltetrahydropterin => 6-Lactoyl-5,6,7,8-tetrahydropterin. 6-Lactoyl-5,6,7,8-tetrahydropterin + NADP+ <=> 6-Pyruvoyltetrahydropterin + NADPH + H+ (R04285, EC 1.1.1.184, 1.1.1.21). Catalysed by aldehyde reductase: 122928405, 122928562; carbonyl reductase 1: 122933033, 122933036, 122933038, 122933039, 122933041, 122933043.
- 6-Lactoyl-5,6,7,8-tetrahydropterin => Tetrahydrobiopterin. Tetrahydrobiopterin + NADP+ <=> 6-Lactoyl-5,6,7,8-tetrahydropterin + NADPH + H+ (R01813, EC 1.1.1.153). Catalysed by sepiapterin reductase: SPR.
- Tetrahydrobiopterin => 4a-Hydroxytetrahydrobiopterin. L-Phenylalanine + Tetrahydrobiopterin + Oxygen <=> L-Tyrosine + 4a-Hydroxytetrahydrobiopterin (R07211, EC 1.14.16.1). Catalysed by phenylalanine-4-hydroxylase: PAH (122928100).
- 4a-Hydroxytetrahydrobiopterin => Dihydrobiopterin. 4a-Hydroxytetrahydrobiopterin <=> Dihydrobiopterin + H2O (R04734, EC 4.2.1.96). Catalysed by 4a-hydroxytetrahydrobiopterin dehydratase: PCBD2 (122926431), 122944429.
- Tetrahydrobiopterin => 4a-Hydroxytetrahydrobiopterin. L-Tyrosine + Tetrahydrobiopterin + Oxygen <=> 3,4-Dihydroxy-L-phenylalanine + 4a-Hydroxytetrahydrobiopterin (R07212, EC 1.14.16.2). Catalysed by tyrosine 3-monooxygenase: TH (122920671), 122925950.
- Tetrahydrobiopterin => 4a-Hydroxytetrahydrobiopterin. L-Tryptophan + Tetrahydrobiopterin + Oxygen <=> 5-Hydroxy-L-tryptophan + 4a-Hydroxytetrahydrobiopterin (R07213, EC 1.14.16.4). Catalysed by tryptophan 5-monooxygenase: TPH1 (122920144), TPH2 (122925790).
- 7,8-Dihydrobiopterin => Tetrahydrobiopterin. Tetrahydrobiopterin + NADP+ <=> 7,8-Dihydrobiopterin + NADPH + H+ (R11765, EC 1.5.1.3). Catalysed by dihydrofolate reductase: 122922562, DHFR.
- Sepiapterin => 7,8-Dihydrobiopterin. 7,8-Dihydrobiopterin + NADP+ <=> Sepiapterin + NADPH + H+ (R02975, EC 1.1.1.153, 1.1.1.184). Catalysed by sepiapterin reductase: SPR; carbonyl reductase 1: 122933033, 122933036, 122933038, 122933039, 122933041, 122933043.
- 6-Pyruvoyltetrahydropterin => 6-(1'-Hydroxy-2'-oxopropyl)-tetrahydropterin. 6-(1'-Hydroxy-2'-oxopropyl)-tetrahydropterin + NADP+ <=> 6-Pyruvoyltetrahydropterin + NADPH + H+ (R11763, EC 1.1.1.153). Catalysed by sepiapterin reductase: SPR.
- 6-(1'-Hydroxy-2'-oxopropyl)-tetrahydropterin => Tetrahydrobiopterin. Tetrahydrobiopterin + NADP+ <=> 6-(1'-Hydroxy-2'-oxopropyl)-tetrahydropterin + NADPH + H+ (R11764, EC 1.1.1.21). Catalysed by aldehyde reductase: 122928405, 122928562.
- Molybdoenzyme molybdenum cofactor => Thio-molybdenum cofactor. Molybdoenzyme molybdenum cofactor + L-Cysteine + Reduced acceptor + H+ <=> Thio-molybdenum cofactor + L-Alanine + H2O + Acceptor (R11583, EC 2.8.1.9). Catalysed by molybdenum cofactor sulfurtransferase: MOCOS (122939394).
- THF-polyglutamate <=> THF-polyglutamate. ATP + THF-polyglutamate(n) + L-Glutamate <=> ADP + Orthophosphate + THF-polyglutamate(n+1) (R04241, EC 6.3.2.17). Catalysed by folylpolyglutamate synthase: FPGS.
- THF-polyglutamate => Tetrahydrofolate. THF-polyglutamate + (n-1) H2O <=> Tetrahydrofolate + (n-1) L-Glutamate (R04242, EC 3.4.19.9). Catalysed by gamma-glutamyl hydrolase: 122927317, GGH (122938575).

Name of this pathway: Folate biosynthesis - Bufo gargarizans (Asiatic toad)
KEGG pathway bgar00790
Class: Metabolism > Metabolism of cofactors and vitamins

Modules complete in this genome:
- Tetrahydrobiopterin biosynthesis, GTP => BH4 (M00842)
- Molybdenum cofactor biosynthesis, GTP => molybdenum cofactor (M00880)
